Malonyl-CoA biosynthesis in Vagococcus humatus

Class: Lipid metabolism. Proteins placed by automatic annotation (unreviewed entries).

Sub-pathway: malonyl-CoA from acetyl-CoA
Step 1 of 1: biotin carboxylase (EC 6.3.4.14). Genes: accC (C7P63_02845, A0A3R9YKW1)
  N(6)-biotinyl-L-lysyl-[protein] + hydrogencarbonate + ATP = N(6)-carboxybiotinyl-L-lysyl-[protein] + ADP + phosphate + H(+) [RHEA:13501]
Step 1 of 1: acetyl-CoA carboxytransferase (EC 2.1.3.15). Genes: accA (C7P63_02835, A0A3R9YXZ1), accD (C7P63_02840, A0A429Z8L6)
  N(6)-carboxybiotinyl-L-lysyl-[protein] + acetyl-CoA = N(6)-biotinyl-L-lysyl-[protein] + malonyl-CoA [RHEA:54728]
